L-valine biosynthesis in Methanosarcina vacuolata Z-761

Class: Amino-acid biosynthesis. Proteins placed by automatic annotation (unreviewed entries).

Sub-pathway: L-valine from pyruvate
Step 1 of 4: acetolactate synthase (EC 2.2.1.6). Genes: MSVAZ_1012 (A0A0E3LGX5), MSVAZ_1013 (A0A0E3Q3R0)
  2 pyruvate + H(+) = (2S)-2-acetolactate + CO2 [RHEA:25249]
Step 2 of 4: ketol-acid reductoisomerase (NADP(+)) (EC 1.1.1.86); ketol-acid reductoisomerase [NAD(P)(+)] (EC 1.1.1.383); ketol-acid reductoisomerase (NAD(+)) (EC 1.1.1.382). Genes: ilvC (MSVAZ_1014, A0A0E3Q1Z9)
  (2R)-2,3-dihydroxy-3-methylbutanoate + NADP(+) = (2S)-2-acetolactate + NADPH + H(+) [RHEA:22068]
  (2R,3R)-2,3-dihydroxy-3-methylpentanoate + NADP(+) = (S)-2-ethyl-2-hydroxy-3-oxobutanoate + NADPH + H(+) [RHEA:13493]
  (2R)-2,3-dihydroxy-3-methylbutanoate + NAD(+) = (2S)-2-acetolactate + NADH + H(+) [RHEA:30627]
Step 3 of 4: dihydroxy-acid dehydratase (EC 4.2.1.9). Genes: ilvD (MSVAZ_2442, A0A0E3LHR1), ilvD (MSVAZ_2235, A0A0E3Q7D3)
  (2R,3R)-2,3-dihydroxy-3-methylpentanoate = (S)-3-methyl-2-oxopentanoate + H2O [RHEA:27694]
  (2R)-2,3-dihydroxy-3-methylbutanoate = 3-methyl-2-oxobutanoate + H2O [RHEA:24809]
Step 4 of 4: branched-chain-amino-acid transaminase (EC 2.6.1.42). Genes: ilvE (MSVAZ_2878, A0A0E3Q8G4)
  L-valine + 2-oxoglutarate = 3-methyl-2-oxobutanoate + L-glutamate [RHEA:24813]
  L-leucine + 2-oxoglutarate = 4-methyl-2-oxopentanoate + L-glutamate [RHEA:18321]
  L-isoleucine + 2-oxoglutarate = (S)-3-methyl-2-oxopentanoate + L-glutamate [RHEA:24801]
